Histidine metabolism in Sphingomonas hengshuiensis WHSC 8
Subsystem of EMBL GEMs Sphingomonas hengshuiensis WHSC 8, a genome-scale metabolic model of Sphingomonas hengshuiensis WHSC 8. It holds 11 reactions and 14 genes.
The model file names no subsystems; reactions are grouped by the subsystem or pathway that their identifiers have in BiGG, VMH, KEGG or MetaCyc, so a group may be only a fragment of its pathway.

reaction | equation | compartment | EC | gene rule | PMID
NFORGLUAH: N-Formyl-L-glutamate amidohydrolase | H2O + N-Formyl-L-glutamate -> Formate + L-Glutamate + 2 H+ | cytosol | 3.5.1.68 | WP_077228655.1 | -
HSTPT: Histidinol-phosphate transaminase | L-Glutamate + 3-(Imidazol-4-yl)-2-oxopropyl phosphate -> 2-Oxoglutarate + L-Histidinol phosphate | cytosol | 2.6.1.9 | WP_044329854.1 or WP_044336013.1 | -
HISTP: Histidinol-phosphatase | H2O + L-Histidinol phosphate -> L-Histidinol + Phosphate | cytosol | 3.1.3.15 | WP_044329754.1 or WP_044331702.1 | -
HISTD: Histidinol dehydrogenase | H2O + L-Histidinol + 2 NAD+ -> 3 H+ + L-Histidine + 2 NADH | cytosol | 1.1.1.23 | WP_044335435.1 or WP_044335524.1 | -
PRPPS: Phosphoribosylpyrophosphate synthetase | ATP + Alpha-D-Ribose 5-phosphate <-> AMP + H+ + 5-Phospho-alpha-D-ribose 1-diphosphate | cytosol | 2.7.6.1 | WP_044334511.1 | -
ATPPRT: ATP phosphoribosyltransferase | ATP + 5-Phospho-alpha-D-ribose 1-diphosphate -> Diphosphate + 1-(5-Phosphoribosyl)-ATP | cytosol | 2.4.2.17 | WP_044335521.1 | -
PRATPP: Phosphoribosyl-ATP pyrophosphatase | H2O + 1-(5-Phosphoribosyl)-ATP -> H+ + Diphosphate + 1-(5-Phosphoribosyl)-AMP | cytosol | 3.6.1.31 | WP_044329742.1 or WP_044331215.1 | -
PRAMPC: Phosphoribosyl-AMP cyclohydrolase | H2O + 1-(5-Phosphoribosyl)-AMP -> 1-(5-Phosphoribosyl)-5-[(5-phosphoribosylamino)methylideneamino]imidazole-4-carboxamide | cytosol | 3.5.4.19 | WP_044331215.1 | -
PRMICI: 1-(5-phosphoribosyl)-5-[(5-phosphoribosylamino)methylideneamino)imidazole-4-carboxamide isomerase | 1-(5-Phosphoribosyl)-5-[(5-phosphoribosylamino)methylideneamino]imidazole-4-carboxamide <-> 5-[(5-phospho-1-deoxyribulos-1-ylamino)methylideneamino]-1-(5-phosphoribosyl)imidazole-4-carboxamide | cytosol | 5.3.1.16 | WP_044329747.1 | -
IG3PS: Imidazole-glycerol-3-phosphate synthase | L-Glutamine + 5-[(5-phospho-1-deoxyribulos-1-ylamino)methylideneamino]-1-(5-phosphoribosyl)imidazole-4-carboxamide -> 5-Amino-1-(5-Phospho-D-ribosyl)imidazole-4-carboxamide + D-erythro-1-(Imidazol-4-yl)glycerol 3-phosphate + L-Glutamate + H+ | cytosol | 4.1.3.- | WP_044329745.1 or (WP_044329745.1 and WP_044329749.1) | -
IGPDH: Imidazoleglycerol-phosphate dehydratase | D-erythro-1-(Imidazol-4-yl)glycerol 3-phosphate -> H2O + 3-(Imidazol-4-yl)-2-oxopropyl phosphate | cytosol | 4.2.1.19 | WP_044329754.1 | -

Genes: WP_044335521.1, WP_044335435.1, WP_044335524.1, WP_044329754.1, WP_044331702.1, WP_044329854.1, WP_044336013.1, WP_044329745.1, WP_044329749.1, WP_077228655.1, WP_044331215.1, WP_044329742.1, WP_044329747.1, WP_044334511.1